A KEGG organism pathway
Organism: Sulfurovum lithotrophicum (Prokaryotes > Bacteria > Campylobacterota > Sulfurovum)
The steps and any description are KEGG's general ones. This genome's genes are matched to them by orthology.

Reaction sequence 1:
1) GTP => Formamidopyrimidine nucleoside triphosphate. GTP + H2O <=> Formamidopyrimidine nucleoside triphosphate (R00428, EC 3.5.4.16). Catalysed by GTP cyclohydrolase IA: YH65_00045; GTP cyclohydrolase I: YH65_09365.
2) Formamidopyrimidine nucleoside triphosphate => 2,5-Diaminopyrimidine nucleoside triphosphate. Formamidopyrimidine nucleoside triphosphate + H2O <=> 2,5-Diaminopyrimidine nucleoside triphosphate + Formate (R05046, EC 3.5.4.16). Catalysed by GTP cyclohydrolase IA: YH65_00045; GTP cyclohydrolase I: YH65_09365.
3) 2,5-Diaminopyrimidine nucleoside triphosphate <=> 2,5-Diamino-6-(5'-triphosphoryl-3',4'-trihydroxy-2'-oxopentyl)-amino-4-oxopyrimidine (R05048, EC 3.5.4.16). Catalysed by GTP cyclohydrolase IA: YH65_00045; GTP cyclohydrolase I: YH65_09365.
4) 2,5-Diamino-6-(5'-triphosphoryl-3',4'-trihydroxy-2'-oxopentyl)-amino-4-oxopyrimidine => 7,8-Dihydroneopterin 3'-triphosphate. 7,8-Dihydroneopterin 3'-triphosphate + H2O <=> 2,5-Diamino-6-(5'-triphosphoryl-3',4'-trihydroxy-2'-oxopentyl)-amino-4-oxopyrimidine (R04639, EC 3.5.4.16). Catalysed by GTP cyclohydrolase IA: YH65_00045; GTP cyclohydrolase I: YH65_09365.
5) 7,8-Dihydroneopterin 3'-triphosphate => 6-Carboxy-5,6,7,8-tetrahydropterin. 7,8-Dihydroneopterin 3'-triphosphate + H2O <=> 6-Carboxy-5,6,7,8-tetrahydropterin + Acetaldehyde + Triphosphate (R09959, EC 4.1.2.50). Catalysed by 6-pyruvoyltetrahydropterin/6-carboxytetrahydropterin synthase: YH65_09965.
6) 6-Carboxy-5,6,7,8-tetrahydropterin => 7-Carboxy-7-carbaguanine. 6-Carboxy-5,6,7,8-tetrahydropterin <=> 7-Carboxy-7-carbaguanine + Ammonia (R10002, EC 4.3.99.3). Catalysed by 7-carboxy-7-deazaguanine synthase: YH65_09995.
7) 7-Carboxy-7-carbaguanine => 7-Cyano-7-carbaguanine. 2 ATP + Ammonia + 7-Carboxy-7-carbaguanine <=> 2 AMP + 2 Diphosphate + 7-Cyano-7-carbaguanine (R09978, EC 6.3.4.20). Catalysed by 7-cyano-7-deazaguanine synthase: YH65_03835.
8) 7-Cyano-7-carbaguanine => 7-Aminomethyl-7-carbaguanine. 7-Aminomethyl-7-carbaguanine + 2 NADP+ <=> 7-Cyano-7-carbaguanine + 2 NADPH + 2 H+ (R07605, EC 1.7.1.13). Catalysed by 7-cyano-7-deazaguanine reductase: YH65_01250.

Reaction sequence 2:
1) GTP => (8S)-3',8-Cyclo-7,8-dihydroguanosine 5'-triphosphate. GTP + S-Adenosyl-L-methionine + Reduced acceptor <=> (8S)-3',8-Cyclo-7,8-dihydroguanosine 5'-triphosphate + 5'-Deoxyadenosine + L-Methionine + Acceptor (R09394, EC 4.1.99.22). Catalysed by GTP 3',8-cyclase: YH65_10000.
2) (8S)-3',8-Cyclo-7,8-dihydroguanosine 5'-triphosphate => Precursor Z. (8S)-3',8-Cyclo-7,8-dihydroguanosine 5'-triphosphate + H2O <=> Precursor Z + Diphosphate (R11372, EC 4.6.1.17). Catalysed by cyclic pyranopterin monophosphate synthase: YH65_10320.
3) Precursor Z => Molybdopterin. Precursor Z + 2 Thiocarboxy-[sulfur-carrier protein] <=> Molybdopterin + 2 Sulfur-carrier protein (R09395, EC 2.8.1.12). Catalysed by molybdopterin synthase catalytic subunit: YH65_01085.
4) Molybdopterin => Adenylated molybdopterin. ATP + Molybdopterin <=> Diphosphate + Adenylated molybdopterin (R09726, EC 2.7.7.75). Catalysed by molybdopterin adenylyltransferase: YH65_05675.
5) Adenylated molybdopterin => Molybdoenzyme molybdenum cofactor. Adenylated molybdopterin + Molybdate <=> Molybdoenzyme molybdenum cofactor + AMP + H2O (R09735, EC 2.10.1.1). Catalysed by molybdopterin molybdotransferase: YH65_01090, YH65_09960.

Reaction sequence 3 (genes listed for only part of it):
1) GTP => Formamidopyrimidine nucleoside triphosphate. Reaction R00428 (YH65_00045, YH65_09365), as in step 1 of reaction sequence 1.
2) Formamidopyrimidine nucleoside triphosphate => 2,5-Diaminopyrimidine nucleoside triphosphate. Reaction R05046 (YH65_00045, YH65_09365), as in step 2 of reaction sequence 1.
3) 2,5-Diaminopyrimidine nucleoside triphosphate => 2,5-Diamino-6-(5'-triphosphoryl-3',4'-trihydroxy-2'-oxopentyl)-amino-4-oxopyrimidine. Reaction R05048 (YH65_00045, YH65_09365), as in step 3 of reaction sequence 1.
4) 2,5-Diamino-6-(5'-triphosphoryl-3',4'-trihydroxy-2'-oxopentyl)-amino-4-oxopyrimidine => 7,8-Dihydroneopterin 3'-triphosphate. Reaction R04639 (YH65_00045, YH65_09365), as in step 4 of reaction sequence 1.
5) 7,8-Dihydroneopterin 3'-triphosphate => Dihydroneopterin phosphate. Reaction R04638. No gene is listed for this step.
6) Dihydroneopterin phosphate => 7,8-Dihydroneopterin. Reaction R04621. No gene is listed for this step.
7) 7,8-Dihydroneopterin => 6-(Hydroxymethyl)-7,8-dihydropterin. 7,8-Dihydroneopterin <=> Glycolaldehyde + 6-(Hydroxymethyl)-7,8-dihydropterin (R03504, EC 4.1.2.25). Catalysed by 7,8-dihydroneopterin aldolase/epimerase/oxygenase: YH65_02090.
8) 6-(Hydroxymethyl)-7,8-dihydropterin => 6-Hydroxymethyl-7,8-dihydropterin diphosphate. ATP + 6-(Hydroxymethyl)-7,8-dihydropterin <=> AMP + 6-Hydroxymethyl-7,8-dihydropterin diphosphate (R03503, EC 2.7.6.3). Catalysed by 2-amino-4-hydroxy-6-hydroxymethyldihydropteridine diphosphokinase: YH65_03990.
9) From the product of step 7: 6-(Hydroxymethyl)-7,8-dihydropterin => Dihydropteroate. 6-(Hydroxymethyl)-7,8-dihydropterin + 4-Aminobenzoate <=> Dihydropteroate + H2O (R03066, EC 2.5.1.15). Catalysed by dihydropteroate synthase: YH65_08925.
10) From the product of step 8: 6-Hydroxymethyl-7,8-dihydropterin diphosphate => Dihydropteroate. 6-Hydroxymethyl-7,8-dihydropterin diphosphate + 4-Aminobenzoate <=> Diphosphate + Dihydropteroate (R03067, EC 2.5.1.15). Catalysed by dihydropteroate synthase: YH65_08925.
11) Dihydropteroate => Dihydrofolate. ATP + Dihydropteroate + L-Glutamate <=> ADP + Orthophosphate + Dihydrofolate (R02237, EC 6.3.2.12, 6.3.2.17). Catalysed by dihydrofolate synthase / folylpolyglutamate synthase: YH65_01975.
12) Dihydrofolate <=> Tetrahydrofolate. Reaction R00936 or R00939. No gene is listed for this step.

Further reactions:
GTP => 2,5-Diamino-6-(5-phospho-D-ribosylamino)pyrimidin-4(3H)-one. GTP + 4 H2O <=> Formate + 2,5-Diamino-6-(5-phospho-D-ribosylamino)pyrimidin-4(3H)-one + 2 Orthophosphate (R00425, EC 3.5.4.25). Catalysed by GTP cyclohydrolase II: YH65_01760; 3,4-dihydroxy 2-butanone 4-phosphate synthase / GTP cyclohydrolase II: YH65_06045.
7,8-Dihydroneopterin 3'-triphosphate => 6-Pyruvoyltetrahydropterin. 7,8-Dihydroneopterin 3'-triphosphate <=> 6-Pyruvoyltetrahydropterin + Triphosphate (R04286, EC 4.2.3.12). Catalysed by 6-pyruvoyltetrahydropterin/6-carboxytetrahydropterin synthase: YH65_09965.
7,8-Dihydroneopterin => 7,8-Dihydroxanthopterin. 7,8-Dihydroneopterin + Oxygen <=> 7,8-Dihydroxanthopterin + Formate + Glycolaldehyde (R11037, EC 1.13.11.81). Catalysed by 7,8-dihydroneopterin aldolase/epimerase/oxygenase: YH65_02090.
7,8-Dihydroneopterin <=> 7,8-Dihydromonapterin (R11073, EC 5.1.99.8). Catalysed by 7,8-dihydroneopterin aldolase/epimerase/oxygenase: YH65_02090.
Tetrahydrofolate <=> THF-L-glutamate. ATP + Tetrahydrofolate + L-Glutamate <=> ADP + Orthophosphate + THF-L-glutamate (R00942, EC 6.3.2.17). Catalysed by dihydrofolate synthase / folylpolyglutamate synthase: YH65_01975.
Molybdoenzyme molybdenum cofactor => Guanylyl molybdenum cofactor. Molybdoenzyme molybdenum cofactor + GTP <=> Guanylyl molybdenum cofactor + Diphosphate (R11581, EC 2.7.7.77). Catalysed by molybdenum cofactor guanylyltransferase: YH65_00085.
Chorismate => 4-Amino-4-deoxychorismate. Chorismate + L-Glutamine <=> 4-Amino-4-deoxychorismate + L-Glutamate (R01716, EC 2.6.1.85). Catalysed by para-aminobenzoate synthetase component I: YH65_01825.
4-Amino-4-deoxychorismate => 4-Aminobenzoate. 4-Amino-4-deoxychorismate <=> 4-Aminobenzoate + Pyruvate (R05553, EC 4.1.3.38). Catalysed by 4-amino-4-deoxychorismate lyase: YH65_09240.
THF-polyglutamate <=> THF-polyglutamate. ATP + THF-polyglutamate(n) + L-Glutamate <=> ADP + Orthophosphate + THF-polyglutamate(n+1) (R04241, EC 6.3.2.17). Catalysed by dihydrofolate synthase / folylpolyglutamate synthase: YH65_01975.

The pathway described above: Folate biosynthesis - Sulfurovum lithotrophicum
KEGG pathway slh00790
Class: Metabolism > Metabolism of cofactors and vitamins

Modules complete in this genome:
Molybdenum cofactor biosynthesis, GTP => molybdenum cofactor (M00880)
PreQ1 biosynthesis, GTP => 7-Aminomethyl-7-deazaguanine (M00988)
